Organism: Setaria italica
Source: MapMan bin assignment (PLAZA 5.0)

Genes assigned to this bin (17):
Seita.2G091600 Seita.2G425800 Seita.3G072800 Seita.3G326100 Seita.3G326200 Seita.3G342400 Seita.5G056500 Seita.5G113200 Seita.5G113300 Seita.5G142800 Seita.5G164100 Seita.5G441500 Seita.7G061000 Seita.7G249000 Seita.8G115600 Seita.9G349100 Seita.9G407300

MapMan bin: Phytohormone action > signalling peptides > CRP (cysteine-rich-peptide) category > RALF/RALFL-peptide activity > RALF/RALFL-precursor polypeptide
Identifier: 11.10.2.4.1
Parent bin: Phytohormone action > signalling peptides > CRP (cysteine-rich-peptide) category > RALF/RALFL-peptide activity
